Dimethylallyl diphosphate biosynthesis in Streptomyces nanshensis

Class: Isoprenoid biosynthesis. Proteins placed by automatic annotation (unreviewed entries).

Sub-pathway: dimethylallyl diphosphate from (2E)-4-hydroxy-3-methylbutenyl diphosphate
Step 1 of 1: 4-hydroxy-3-methylbut-2-enyl diphosphate reductase (EC 1.17.7.4). Genes: ispH (AN221_41960, A0A1E7LEC2)
  isopentenyl diphosphate + 2 oxidized [2Fe-2S]-[ferredoxin] + H2O = (2E)-4-hydroxy-3-methylbut-2-enyl diphosphate + 2 reduced [2Fe-2S]-[ferredoxin] + 2 H(+) [RHEA:24488]
  dimethylallyl diphosphate + 2 oxidized [2Fe-2S]-[ferredoxin] + H2O = (2E)-4-hydroxy-3-methylbut-2-enyl diphosphate + 2 reduced [2Fe-2S]-[ferredoxin] + 2 H(+) [RHEA:24825]
Step 1 of 1: 4-hydroxy-3-methylbut-2-enyl diphosphate reductase (EC 1.17.7.4). Genes: ispH (AN218_24355, A0A1E7KYB5), ispH (AN218_08705, A0A1E7L800)
  dimethylallyl diphosphate + 2 oxidized [2Fe-2S]-[ferredoxin] + H2O = (2E)-4-hydroxy-3-methylbut-2-enyl diphosphate + 2 reduced [2Fe-2S]-[ferredoxin] + 2 H(+) [RHEA:24825]
  isopentenyl diphosphate + 2 oxidized [2Fe-2S]-[ferredoxin] + H2O = (2E)-4-hydroxy-3-methylbut-2-enyl diphosphate + 2 reduced [2Fe-2S]-[ferredoxin] + 2 H(+) [RHEA:24488]

Sub-pathway: dimethylallyl diphosphate from isopentenyl diphosphate
Step 1 of 1: isopentenyl-diphosphate Delta-isomerase (EC 5.3.3.2). Genes: idi (AN218_00125, A0A1E7LDK1), idi (AN221_18400, A0A1E7LRU5)
  isopentenyl diphosphate = dimethylallyl diphosphate [RHEA:23284]
